One subsystem of ecModel (Yeast-Species-GEMs, ec_Saccharomyces_cerevisiae_GEM), a genome-scale metabolic model of Saccharomyces cerevisiae S288C: 419 reactions and 22 genes (part 2 of 3).

111. phosphatidylinositol 4-kinase (1-16:0, 2-16:1), cell envelope (No1)
   pmet_r_2820 [cell envelope] + 0.00010028 prot_P42951 [cytoplasm] → H+ [cell envelope] + ADP [cell envelope] + 1-phosphatidyl-1D-myo-inositol 4-phosphate (1-16:0, 2-16:1) [cell envelope]
   Genes: LSB6

112. PI 4-P 5-kinase (1-16:0, 2-16:1), cell envelope (No1)
   ATP [cell envelope] + 1-phosphatidyl-1D-myo-inositol 4-phosphate (1-16:0, 2-16:1) [cell envelope] + 0.00015525 prot_P38994 [cytoplasm] → H+ [cell envelope] + ADP [cell envelope] + 1-phosphatidyl-1D-myo-inositol 4,5-bisphosphate (1-16:0, 2-16:1) [cell envelope]
   Genes: MSS4

113. PI 4,5-P2 phosphatase (1-16:0, 2-16:1), cell envelope (arm)
   1-phosphatidyl-1D-myo-inositol 4,5-bisphosphate (1-16:0, 2-16:1) + H2O → pmet_r_3192  (cell envelope)
   Genes: INP51 or INP52 or INP53

114. PI 4,5-P2 phosphatase (1-16:0, 2-16:1), cell envelope (No1)
   2.5253e-05 prot_P40559 [cytoplasm] + pmet_r_3192 [cell envelope] → 1-phosphatidyl-1D-myo-inositol 4-phosphate (1-16:0, 2-16:1) [cell envelope] + phosphate [cell envelope]
   Genes: INP51

115. PI 4-P phosphatase (1-16:0, 2-16:1), cell envelope (arm)
   1-phosphatidyl-1D-myo-inositol 4-phosphate (1-16:0, 2-16:1) + H2O → pmet_r_3144  (cell envelope)
   Genes: INP51 or INP52 or INP53

116. PI 4-P phosphatase (1-16:0, 2-16:1), cell envelope (No1)
   2.5253e-05 prot_P40559 [cytoplasm] + pmet_r_3144 [cell envelope] → 1-phosphatidyl-1D-myo-inositol (1-16:0, 2-16:1) [cell envelope] + phosphate [cell envelope]
   Genes: INP51

117. PI 4-P phosphatase (1-16:0, 2-16:1), cell envelope (No2)
   2.5253e-05 prot_P50942 [cytoplasm] + pmet_r_3144 [cell envelope] → 1-phosphatidyl-1D-myo-inositol (1-16:0, 2-16:1) [cell envelope] + phosphate [cell envelope]
   Genes: INP52

118. PI 4-P phosphatase (1-16:0, 2-16:1), cell envelope (No3)
   2.5253e-05 prot_Q12271 [cytoplasm] + pmet_r_3144 [cell envelope] → 1-phosphatidyl-1D-myo-inositol (1-16:0, 2-16:1) [cell envelope] + phosphate [cell envelope]
   Genes: INP53

119. PI 4,5-P2 phosphatase (1-16:0, 2-16:1), cell envelope (No2)
   2.5253e-05 prot_P50942 [cytoplasm] + pmet_r_3192 [cell envelope] → 1-phosphatidyl-1D-myo-inositol 4-phosphate (1-16:0, 2-16:1) [cell envelope] + phosphate [cell envelope]
   Genes: INP52

120. PI 4,5-P2 phosphatase (1-16:0, 2-16:1), cell envelope (No3)
   2.5253e-05 prot_Q12271 [cytoplasm] + pmet_r_3192 [cell envelope] → 1-phosphatidyl-1D-myo-inositol 4-phosphate (1-16:0, 2-16:1) [cell envelope] + phosphate [cell envelope]
   Genes: INP53

121. phosphatidylinositol 4-kinase (1-16:0, 2-16:1), cell envelope (No2)
   pmet_r_2820 [cell envelope] + 0.00010028 prot_P37297 [cytoplasm] → H+ [cell envelope] + ADP [cell envelope] + 1-phosphatidyl-1D-myo-inositol 4-phosphate (1-16:0, 2-16:1) [cell envelope]
   Genes: STT4

122. PI 3-P phosphatase (1-16:0, 2-16:1), cell envelope (No2)
   pmet_r_3112 [cell envelope] + 2.5253e-05 prot_P50942 [cytoplasm] → 1-phosphatidyl-1D-myo-inositol (1-16:0, 2-16:1) [cell envelope] + phosphate [cell envelope]
   Genes: INP52

123. PI 3-P phosphatase (1-16:0, 2-16:1), cell envelope (No3)
   pmet_r_3112 [cell envelope] + 2.5253e-05 prot_Q12271 [cytoplasm] → 1-phosphatidyl-1D-myo-inositol (1-16:0, 2-16:1) [cell envelope] + phosphate [cell envelope]
   Genes: INP53

124. PI 3,5-P2 phosphatase (1-16:0, 2-16:1), cell envelope (No2)
   2.5253e-05 prot_P50942 [cytoplasm] + pmet_r_3176 [cell envelope] → 1-phosphatidyl-1D-myo-inositol 3-phosphate (1-16:0, 2-16:1) [cell envelope] + phosphate [cell envelope]
   Genes: INP52

125. PI 3,5-P2 phosphatase (1-16:0, 2-16:1), cell envelope (No3)
   2.5253e-05 prot_Q12271 [cytoplasm] + pmet_r_3176 [cell envelope] → 1-phosphatidyl-1D-myo-inositol 3-phosphate (1-16:0, 2-16:1) [cell envelope] + phosphate [cell envelope]
   Genes: INP53

126. PI 3,5-P2 phosphatase (1-16:1, 2-16:1), cell envelope (arm)
   H2O + 1-phosphatidyl-1D-myo-inositol 3,5-bisphosphate (1-16:1, 2-16:1) → pmet_r_3177  (cell envelope)
   Genes: INP51 or INP52 or INP53

127. PI 3,5-P2 phosphatase (1-16:1, 2-16:1), cell envelope (No1)
   2.5253e-05 prot_P40559 [cytoplasm] + pmet_r_3177 [cell envelope] → phosphate [cell envelope] + 1-phosphatidyl-1D-myo-inositol 3-phosphate (1-16:1, 2-16:1) [cell envelope]
   Genes: INP51

128. PI 3-P phosphatase (1-16:1, 2-16:1), cell envelope (arm)
   H2O + 1-phosphatidyl-1D-myo-inositol 3-phosphate (1-16:1, 2-16:1) → pmet_r_3113  (cell envelope)
   Genes: INP51 or INP52 or INP53

129. PI 3-P phosphatase (1-16:1, 2-16:1), cell envelope (No1)
   2.5253e-05 prot_P40559 [cytoplasm] + pmet_r_3113 [cell envelope] → 1-phosphatidyl-1D-myo-inositol (1-16:1, 2-16:1) [cell envelope] + phosphate [cell envelope]
   Genes: INP51

130. phosphatidylinositol 4-kinase (1-16:1, 2-16:1), cell envelope (arm)
   ATP + 1-phosphatidyl-1D-myo-inositol (1-16:1, 2-16:1) → pmet_r_2821  (cell envelope)
   Genes: LSB6 or STT4

131. phosphatidylinositol 4-kinase (1-16:1, 2-16:1), cell envelope (No1)
   0.00010028 prot_P42951 [cytoplasm] + pmet_r_2821 [cell envelope] → H+ [cell envelope] + ADP [cell envelope] + 1-phosphatidyl-1D-myo-inositol 4-phosphate (1-16:1, 2-16:1) [cell envelope]
   Genes: LSB6

132. PI 4-P 5-kinase (1-16:1, 2-16:1), cell envelope (No1)
   ATP [cell envelope] + 1-phosphatidyl-1D-myo-inositol 4-phosphate (1-16:1, 2-16:1) [cell envelope] + 0.00015525 prot_P38994 [cytoplasm] → H+ [cell envelope] + ADP [cell envelope] + 1-phosphatidyl-1D-myo-inositol 4,5-bisphosphate (1-16:1, 2-16:1) [cell envelope]
   Genes: MSS4

133. PI 4,5-P2 phosphatase (1-16:1, 2-16:1), cell envelope (arm)
   1-phosphatidyl-1D-myo-inositol 4,5-bisphosphate (1-16:1, 2-16:1) + H2O → pmet_r_3193  (cell envelope)
   Genes: INP51 or INP52 or INP53

134. PI 4,5-P2 phosphatase (1-16:1, 2-16:1), cell envelope (No1)
   2.5253e-05 prot_P40559 [cytoplasm] + pmet_r_3193 [cell envelope] → 1-phosphatidyl-1D-myo-inositol 4-phosphate (1-16:1, 2-16:1) [cell envelope] + phosphate [cell envelope]
   Genes: INP51

135. PI 4-P phosphatase (1-16:1, 2-16:1), cell envelope (arm)
   1-phosphatidyl-1D-myo-inositol 4-phosphate (1-16:1, 2-16:1) + H2O → pmet_r_3145  (cell envelope)
   Genes: INP51 or INP52 or INP53

136. PI 4-P phosphatase (1-16:1, 2-16:1), cell envelope (No1)
   2.5253e-05 prot_P40559 [cytoplasm] + pmet_r_3145 [cell envelope] → 1-phosphatidyl-1D-myo-inositol (1-16:1, 2-16:1) [cell envelope] + phosphate [cell envelope]
   Genes: INP51

137. PI 4-P phosphatase (1-16:1, 2-16:1), cell envelope (No2)
   2.5253e-05 prot_P50942 [cytoplasm] + pmet_r_3145 [cell envelope] → 1-phosphatidyl-1D-myo-inositol (1-16:1, 2-16:1) [cell envelope] + phosphate [cell envelope]
   Genes: INP52

138. PI 4-P phosphatase (1-16:1, 2-16:1), cell envelope (No3)
   2.5253e-05 prot_Q12271 [cytoplasm] + pmet_r_3145 [cell envelope] → 1-phosphatidyl-1D-myo-inositol (1-16:1, 2-16:1) [cell envelope] + phosphate [cell envelope]
   Genes: INP53

139. PI 4,5-P2 phosphatase (1-16:1, 2-16:1), cell envelope (No2)
   2.5253e-05 prot_P50942 [cytoplasm] + pmet_r_3193 [cell envelope] → 1-phosphatidyl-1D-myo-inositol 4-phosphate (1-16:1, 2-16:1) [cell envelope] + phosphate [cell envelope]
   Genes: INP52

140. PI 4,5-P2 phosphatase (1-16:1, 2-16:1), cell envelope (No3)
   2.5253e-05 prot_Q12271 [cytoplasm] + pmet_r_3193 [cell envelope] → 1-phosphatidyl-1D-myo-inositol 4-phosphate (1-16:1, 2-16:1) [cell envelope] + phosphate [cell envelope]
   Genes: INP53

141. phosphatidylinositol 4-kinase (1-16:1, 2-16:1), cell envelope (No2)
   0.00010028 prot_P37297 [cytoplasm] + pmet_r_2821 [cell envelope] → H+ [cell envelope] + ADP [cell envelope] + 1-phosphatidyl-1D-myo-inositol 4-phosphate (1-16:1, 2-16:1) [cell envelope]
   Genes: STT4

142. PI 3-P phosphatase (1-16:1, 2-16:1), cell envelope (No2)
   2.5253e-05 prot_P50942 [cytoplasm] + pmet_r_3113 [cell envelope] → 1-phosphatidyl-1D-myo-inositol (1-16:1, 2-16:1) [cell envelope] + phosphate [cell envelope]
   Genes: INP52

143. PI 3-P phosphatase (1-16:1, 2-16:1), cell envelope (No3)
   2.5253e-05 prot_Q12271 [cytoplasm] + pmet_r_3113 [cell envelope] → 1-phosphatidyl-1D-myo-inositol (1-16:1, 2-16:1) [cell envelope] + phosphate [cell envelope]
   Genes: INP53

144. PI 3,5-P2 phosphatase (1-16:1, 2-16:1), cell envelope (No2)
   2.5253e-05 prot_P50942 [cytoplasm] + pmet_r_3177 [cell envelope] → phosphate [cell envelope] + 1-phosphatidyl-1D-myo-inositol 3-phosphate (1-16:1, 2-16:1) [cell envelope]
   Genes: INP52

145. PI 3,5-P2 phosphatase (1-16:1, 2-16:1), cell envelope (No3)
   2.5253e-05 prot_Q12271 [cytoplasm] + pmet_r_3177 [cell envelope] → phosphate [cell envelope] + 1-phosphatidyl-1D-myo-inositol 3-phosphate (1-16:1, 2-16:1) [cell envelope]
   Genes: INP53

146. PI 3,5-P2 phosphatase (1-18:0, 2-16:1), cell envelope (arm)
   H2O + 1-phosphatidyl-1D-myo-inositol 3,5-bisphosphate (1-18:0, 2-16:1) → pmet_r_3178  (cell envelope)
   Genes: INP51 or INP52 or INP53

147. PI 3,5-P2 phosphatase (1-18:0, 2-16:1), cell envelope (No1)
   2.5253e-05 prot_P40559 [cytoplasm] + pmet_r_3178 [cell envelope] → phosphate [cell envelope] + 1-phosphatidyl-1D-myo-inositol 3-phosphate (1-18:0, 2-16:1) [cell envelope]
   Genes: INP51

148. PI 3-P phosphatase (1-18:0, 2-16:1), cell envelope (arm)
   H2O + 1-phosphatidyl-1D-myo-inositol 3-phosphate (1-18:0, 2-16:1) → pmet_r_3114  (cell envelope)
   Genes: INP51 or INP52 or INP53

149. PI 3-P phosphatase (1-18:0, 2-16:1), cell envelope (No1)
   2.5253e-05 prot_P40559 [cytoplasm] + pmet_r_3114 [cell envelope] → 1-phosphatidyl-1D-myo-inositol (1-18:0, 2-16:1) [cell envelope] + phosphate [cell envelope]
   Genes: INP51

150. phosphatidylinositol 4-kinase (1-18:0, 2-16:1), cell envelope (arm)
   ATP + 1-phosphatidyl-1D-myo-inositol (1-18:0, 2-16:1) → pmet_r_2822  (cell envelope)
   Genes: LSB6 or STT4

151. phosphatidylinositol 4-kinase (1-18:0, 2-16:1), cell envelope (No1)
   0.00010028 prot_P42951 [cytoplasm] + pmet_r_2822 [cell envelope] → H+ [cell envelope] + ADP [cell envelope] + 1-phosphatidyl-1D-myo-inositol 4-phosphate (1-18:0, 2-16:1) [cell envelope]
   Genes: LSB6

152. PI 4-P 5-kinase (1-18:0, 2-16:1), cell envelope (No1)
   ATP [cell envelope] + 1-phosphatidyl-1D-myo-inositol 4-phosphate (1-18:0, 2-16:1) [cell envelope] + 0.00015525 prot_P38994 [cytoplasm] → H+ [cell envelope] + ADP [cell envelope] + 1-phosphatidyl-1D-myo-inositol 4,5-bisphosphate (1-18:0, 2-16:1) [cell envelope]
   Genes: MSS4

153. PI 4,5-P2 phosphatase (1-18:0, 2-16:1), cell envelope (arm)
   1-phosphatidyl-1D-myo-inositol 4,5-bisphosphate (1-18:0, 2-16:1) + H2O → pmet_r_3194  (cell envelope)
   Genes: INP51 or INP52 or INP53

154. PI 4,5-P2 phosphatase (1-18:0, 2-16:1), cell envelope (No1)
   2.5253e-05 prot_P40559 [cytoplasm] + pmet_r_3194 [cell envelope] → 1-phosphatidyl-1D-myo-inositol 4-phosphate (1-18:0, 2-16:1) [cell envelope] + phosphate [cell envelope]
   Genes: INP51

155. PI 4-P phosphatase (1-18:0, 2-16:1), cell envelope (arm)
   1-phosphatidyl-1D-myo-inositol 4-phosphate (1-18:0, 2-16:1) + H2O → pmet_r_3146  (cell envelope)
   Genes: INP51 or INP52 or INP53

156. PI 4-P phosphatase (1-18:0, 2-16:1), cell envelope (No1)
   2.5253e-05 prot_P40559 [cytoplasm] + pmet_r_3146 [cell envelope] → 1-phosphatidyl-1D-myo-inositol (1-18:0, 2-16:1) [cell envelope] + phosphate [cell envelope]
   Genes: INP51

157. PI 4-P phosphatase (1-18:0, 2-16:1), cell envelope (No2)
   2.5253e-05 prot_P50942 [cytoplasm] + pmet_r_3146 [cell envelope] → 1-phosphatidyl-1D-myo-inositol (1-18:0, 2-16:1) [cell envelope] + phosphate [cell envelope]
   Genes: INP52

158. PI 4-P phosphatase (1-18:0, 2-16:1), cell envelope (No3)
   2.5253e-05 prot_Q12271 [cytoplasm] + pmet_r_3146 [cell envelope] → 1-phosphatidyl-1D-myo-inositol (1-18:0, 2-16:1) [cell envelope] + phosphate [cell envelope]
   Genes: INP53

159. PI 4,5-P2 phosphatase (1-18:0, 2-16:1), cell envelope (No2)
   2.5253e-05 prot_P50942 [cytoplasm] + pmet_r_3194 [cell envelope] → 1-phosphatidyl-1D-myo-inositol 4-phosphate (1-18:0, 2-16:1) [cell envelope] + phosphate [cell envelope]
   Genes: INP52

160. PI 4,5-P2 phosphatase (1-18:0, 2-16:1), cell envelope (No3)
   2.5253e-05 prot_Q12271 [cytoplasm] + pmet_r_3194 [cell envelope] → 1-phosphatidyl-1D-myo-inositol 4-phosphate (1-18:0, 2-16:1) [cell envelope] + phosphate [cell envelope]
   Genes: INP53

161. phosphatidylinositol 4-kinase (1-18:0, 2-16:1), cell envelope (No2)
   0.00010028 prot_P37297 [cytoplasm] + pmet_r_2822 [cell envelope] → H+ [cell envelope] + ADP [cell envelope] + 1-phosphatidyl-1D-myo-inositol 4-phosphate (1-18:0, 2-16:1) [cell envelope]
   Genes: STT4

162. PI 3-P phosphatase (1-18:0, 2-16:1), cell envelope (No2)
   2.5253e-05 prot_P50942 [cytoplasm] + pmet_r_3114 [cell envelope] → 1-phosphatidyl-1D-myo-inositol (1-18:0, 2-16:1) [cell envelope] + phosphate [cell envelope]
   Genes: INP52

163. PI 3-P phosphatase (1-18:0, 2-16:1), cell envelope (No3)
   2.5253e-05 prot_Q12271 [cytoplasm] + pmet_r_3114 [cell envelope] → 1-phosphatidyl-1D-myo-inositol (1-18:0, 2-16:1) [cell envelope] + phosphate [cell envelope]
   Genes: INP53

164. PI 3,5-P2 phosphatase (1-18:0, 2-16:1), cell envelope (No2)
   2.5253e-05 prot_P50942 [cytoplasm] + pmet_r_3178 [cell envelope] → phosphate [cell envelope] + 1-phosphatidyl-1D-myo-inositol 3-phosphate (1-18:0, 2-16:1) [cell envelope]
   Genes: INP52

165. PI 3,5-P2 phosphatase (1-18:0, 2-16:1), cell envelope (No3)
   2.5253e-05 prot_Q12271 [cytoplasm] + pmet_r_3178 [cell envelope] → phosphate [cell envelope] + 1-phosphatidyl-1D-myo-inositol 3-phosphate (1-18:0, 2-16:1) [cell envelope]
   Genes: INP53

166. PI 3,5-P2 phosphatase (1-18:1, 2-16:1), cell envelope (arm)
   H2O + 1-phosphatidyl-1D-myo-inositol 3,5-bisphosphate (1-18:1, 2-16:1) → pmet_r_3179  (cell envelope)
   Genes: INP51 or INP52 or INP53

167. PI 3,5-P2 phosphatase (1-18:1, 2-16:1), cell envelope (No1)
   2.5253e-05 prot_P40559 [cytoplasm] + pmet_r_3179 [cell envelope] → phosphate [cell envelope] + 1-phosphatidyl-1D-myo-inositol 3-phosphate (1-18:1, 2-16:1) [cell envelope]
   Genes: INP51

168. PI 3-P phosphatase (1-18:1, 2-16:1), cell envelope (arm)
   H2O + 1-phosphatidyl-1D-myo-inositol 3-phosphate (1-18:1, 2-16:1) → pmet_r_3115  (cell envelope)
   Genes: INP51 or INP52 or INP53

169. PI 3-P phosphatase (1-18:1, 2-16:1), cell envelope (No1)
   2.5253e-05 prot_P40559 [cytoplasm] + pmet_r_3115 [cell envelope] → 1-phosphatidyl-1D-myo-inositol (1-18:1, 2-16:1) [cell envelope] + phosphate [cell envelope]
   Genes: INP51

170. phosphatidylinositol 4-kinase (1-18:1, 2-16:1), cell envelope (arm)
   ATP + 1-phosphatidyl-1D-myo-inositol (1-18:1, 2-16:1) → pmet_r_2823  (cell envelope)
   Genes: LSB6 or STT4

171. phosphatidylinositol 4-kinase (1-18:1, 2-16:1), cell envelope (No1)
   0.00010028 prot_P42951 [cytoplasm] + pmet_r_2823 [cell envelope] → H+ [cell envelope] + ADP [cell envelope] + 1-phosphatidyl-1D-myo-inositol 4-phosphate (1-18:1, 2-16:1) [cell envelope]
   Genes: LSB6

172. PI 4-P 5-kinase (1-18:1, 2-16:1), cell envelope (No1)
   ATP [cell envelope] + 1-phosphatidyl-1D-myo-inositol 4-phosphate (1-18:1, 2-16:1) [cell envelope] + 0.00015525 prot_P38994 [cytoplasm] → H+ [cell envelope] + ADP [cell envelope] + 1-phosphatidyl-1D-myo-inositol 4,5-bisphosphate (1-18:1, 2-16:1) [cell envelope]
   Genes: MSS4

173. PI 4,5-P2 phosphatase (1-18:1, 2-16:1), cell envelope (arm)
   1-phosphatidyl-1D-myo-inositol 4,5-bisphosphate (1-18:1, 2-16:1) + H2O → pmet_r_3195  (cell envelope)
   Genes: INP51 or INP52 or INP53

174. PI 4,5-P2 phosphatase (1-18:1, 2-16:1), cell envelope (No1)
   2.5253e-05 prot_P40559 [cytoplasm] + pmet_r_3195 [cell envelope] → 1-phosphatidyl-1D-myo-inositol 4-phosphate (1-18:1, 2-16:1) [cell envelope] + phosphate [cell envelope]
   Genes: INP51

175. PI 4-P phosphatase (1-18:1, 2-16:1), cell envelope (arm)
   1-phosphatidyl-1D-myo-inositol 4-phosphate (1-18:1, 2-16:1) + H2O → pmet_r_3147  (cell envelope)
   Genes: INP51 or INP52 or INP53

176. PI 4-P phosphatase (1-18:1, 2-16:1), cell envelope (No1)
   2.5253e-05 prot_P40559 [cytoplasm] + pmet_r_3147 [cell envelope] → 1-phosphatidyl-1D-myo-inositol (1-18:1, 2-16:1) [cell envelope] + phosphate [cell envelope]
   Genes: INP51

177. PI 4-P phosphatase (1-18:1, 2-16:1), cell envelope (No2)
   2.5253e-05 prot_P50942 [cytoplasm] + pmet_r_3147 [cell envelope] → 1-phosphatidyl-1D-myo-inositol (1-18:1, 2-16:1) [cell envelope] + phosphate [cell envelope]
   Genes: INP52

178. PI 4-P phosphatase (1-18:1, 2-16:1), cell envelope (No3)
   2.5253e-05 prot_Q12271 [cytoplasm] + pmet_r_3147 [cell envelope] → 1-phosphatidyl-1D-myo-inositol (1-18:1, 2-16:1) [cell envelope] + phosphate [cell envelope]
   Genes: INP53

179. PI 4,5-P2 phosphatase (1-18:1, 2-16:1), cell envelope (No2)
   2.5253e-05 prot_P50942 [cytoplasm] + pmet_r_3195 [cell envelope] → 1-phosphatidyl-1D-myo-inositol 4-phosphate (1-18:1, 2-16:1) [cell envelope] + phosphate [cell envelope]
   Genes: INP52

180. PI 4,5-P2 phosphatase (1-18:1, 2-16:1), cell envelope (No3)
   2.5253e-05 prot_Q12271 [cytoplasm] + pmet_r_3195 [cell envelope] → 1-phosphatidyl-1D-myo-inositol 4-phosphate (1-18:1, 2-16:1) [cell envelope] + phosphate [cell envelope]
   Genes: INP53

181. phosphatidylinositol 4-kinase (1-18:1, 2-16:1), cell envelope (No2)
   0.00010028 prot_P37297 [cytoplasm] + pmet_r_2823 [cell envelope] → H+ [cell envelope] + ADP [cell envelope] + 1-phosphatidyl-1D-myo-inositol 4-phosphate (1-18:1, 2-16:1) [cell envelope]
   Genes: STT4

182. PI 3-P phosphatase (1-18:1, 2-16:1), cell envelope (No2)
   2.5253e-05 prot_P50942 [cytoplasm] + pmet_r_3115 [cell envelope] → 1-phosphatidyl-1D-myo-inositol (1-18:1, 2-16:1) [cell envelope] + phosphate [cell envelope]
   Genes: INP52

183. PI 3-P phosphatase (1-18:1, 2-16:1), cell envelope (No3)
   2.5253e-05 prot_Q12271 [cytoplasm] + pmet_r_3115 [cell envelope] → 1-phosphatidyl-1D-myo-inositol (1-18:1, 2-16:1) [cell envelope] + phosphate [cell envelope]
   Genes: INP53

184. PI 3,5-P2 phosphatase (1-18:1, 2-16:1), cell envelope (No2)
   2.5253e-05 prot_P50942 [cytoplasm] + pmet_r_3179 [cell envelope] → phosphate [cell envelope] + 1-phosphatidyl-1D-myo-inositol 3-phosphate (1-18:1, 2-16:1) [cell envelope]
   Genes: INP52

185. PI 3,5-P2 phosphatase (1-18:1, 2-16:1), cell envelope (No3)
   2.5253e-05 prot_Q12271 [cytoplasm] + pmet_r_3179 [cell envelope] → phosphate [cell envelope] + 1-phosphatidyl-1D-myo-inositol 3-phosphate (1-18:1, 2-16:1) [cell envelope]
   Genes: INP53

186. PI 3,5-P2 phosphatase (1-16:0, 2-18:1), cell envelope (arm)
   H2O + 1-phosphatidyl-1D-myo-inositol 3,5-bisphosphate (1-16:0, 2-18:1) → pmet_r_3180  (cell envelope)
   Genes: INP51 or INP52 or INP53

187. PI 3,5-P2 phosphatase (1-16:0, 2-18:1), cell envelope (No1)
   2.5253e-05 prot_P40559 [cytoplasm] + pmet_r_3180 [cell envelope] → phosphate [cell envelope] + 1-phosphatidyl-1D-myo-inositol 3-phosphate (1-16:0, 2-18:1) [cell envelope]
   Genes: INP51

188. PI 3-P phosphatase (1-16:0, 2-18:1), cell envelope (arm)
   H2O + 1-phosphatidyl-1D-myo-inositol 3-phosphate (1-16:0, 2-18:1) → pmet_r_3116  (cell envelope)
   Genes: INP51 or INP52 or INP53

189. PI 3-P phosphatase (1-16:0, 2-18:1), cell envelope (No1)
   2.5253e-05 prot_P40559 [cytoplasm] + pmet_r_3116 [cell envelope] → 1-phosphatidyl-1D-myo-inositol (1-16:0, 2-18:1) [cell envelope] + phosphate [cell envelope]
   Genes: INP51

190. phosphatidylinositol 4-kinase (1-16:0, 2-18:1), cell envelope (arm)
   ATP + 1-phosphatidyl-1D-myo-inositol (1-16:0, 2-18:1) → pmet_r_2824  (cell envelope)
   Genes: LSB6 or STT4

191. phosphatidylinositol 4-kinase (1-16:0, 2-18:1), cell envelope (No1)
   0.00010028 prot_P42951 [cytoplasm] + pmet_r_2824 [cell envelope] → H+ [cell envelope] + ADP [cell envelope] + 1-phosphatidyl-1D-myo-inositol 4-phosphate (1-16:0, 2-18:1) [cell envelope]
   Genes: LSB6

192. PI 4-P 5-kinase (1-16:0, 2-18:1), cell envelope (No1)
   ATP [cell envelope] + 1-phosphatidyl-1D-myo-inositol 4-phosphate (1-16:0, 2-18:1) [cell envelope] + 0.00015525 prot_P38994 [cytoplasm] → H+ [cell envelope] + ADP [cell envelope] + 1-phosphatidyl-1D-myo-inositol 4,5-bisphosphate (1-16:0, 2-18:1) [cell envelope]
   Genes: MSS4

193. PI 4,5-P2 phosphatase (1-16:0, 2-18:1), cell envelope (arm)
   1-phosphatidyl-1D-myo-inositol 4,5-bisphosphate (1-16:0, 2-18:1) + H2O → pmet_r_3196  (cell envelope)
   Genes: INP51 or INP52 or INP53

194. PI 4,5-P2 phosphatase (1-16:0, 2-18:1), cell envelope (No1)
   2.5253e-05 prot_P40559 [cytoplasm] + pmet_r_3196 [cell envelope] → 1-phosphatidyl-1D-myo-inositol 4-phosphate (1-16:0, 2-18:1) [cell envelope] + phosphate [cell envelope]
   Genes: INP51

195. PI 4-P phosphatase (1-16:0, 2-18:1), cell envelope (arm)
   1-phosphatidyl-1D-myo-inositol 4-phosphate (1-16:0, 2-18:1) + H2O → pmet_r_3148  (cell envelope)
   Genes: INP51 or INP52 or INP53

196. PI 4-P phosphatase (1-16:0, 2-18:1), cell envelope (No1)
   2.5253e-05 prot_P40559 [cytoplasm] + pmet_r_3148 [cell envelope] → 1-phosphatidyl-1D-myo-inositol (1-16:0, 2-18:1) [cell envelope] + phosphate [cell envelope]
   Genes: INP51

197. PI 4-P phosphatase (1-16:0, 2-18:1), cell envelope (No2)
   2.5253e-05 prot_P50942 [cytoplasm] + pmet_r_3148 [cell envelope] → 1-phosphatidyl-1D-myo-inositol (1-16:0, 2-18:1) [cell envelope] + phosphate [cell envelope]
   Genes: INP52

198. PI 4-P phosphatase (1-16:0, 2-18:1), cell envelope (No3)
   2.5253e-05 prot_Q12271 [cytoplasm] + pmet_r_3148 [cell envelope] → 1-phosphatidyl-1D-myo-inositol (1-16:0, 2-18:1) [cell envelope] + phosphate [cell envelope]
   Genes: INP53

199. PI 4,5-P2 phosphatase (1-16:0, 2-18:1), cell envelope (No2)
   2.5253e-05 prot_P50942 [cytoplasm] + pmet_r_3196 [cell envelope] → 1-phosphatidyl-1D-myo-inositol 4-phosphate (1-16:0, 2-18:1) [cell envelope] + phosphate [cell envelope]
   Genes: INP52

200. PI 4,5-P2 phosphatase (1-16:0, 2-18:1), cell envelope (No3)
   2.5253e-05 prot_Q12271 [cytoplasm] + pmet_r_3196 [cell envelope] → 1-phosphatidyl-1D-myo-inositol 4-phosphate (1-16:0, 2-18:1) [cell envelope] + phosphate [cell envelope]
   Genes: INP53

201. phosphatidylinositol 4-kinase (1-16:0, 2-18:1), cell envelope (No2)
   0.00010028 prot_P37297 [cytoplasm] + pmet_r_2824 [cell envelope] → H+ [cell envelope] + ADP [cell envelope] + 1-phosphatidyl-1D-myo-inositol 4-phosphate (1-16:0, 2-18:1) [cell envelope]
   Genes: STT4

202. PI 3-P phosphatase (1-16:0, 2-18:1), cell envelope (No2)
   2.5253e-05 prot_P50942 [cytoplasm] + pmet_r_3116 [cell envelope] → 1-phosphatidyl-1D-myo-inositol (1-16:0, 2-18:1) [cell envelope] + phosphate [cell envelope]
   Genes: INP52

203. PI 3-P phosphatase (1-16:0, 2-18:1), cell envelope (No3)
   2.5253e-05 prot_Q12271 [cytoplasm] + pmet_r_3116 [cell envelope] → 1-phosphatidyl-1D-myo-inositol (1-16:0, 2-18:1) [cell envelope] + phosphate [cell envelope]
   Genes: INP53

204. PI 3,5-P2 phosphatase (1-16:0, 2-18:1), cell envelope (No2)
   2.5253e-05 prot_P50942 [cytoplasm] + pmet_r_3180 [cell envelope] → phosphate [cell envelope] + 1-phosphatidyl-1D-myo-inositol 3-phosphate (1-16:0, 2-18:1) [cell envelope]
   Genes: INP52

205. PI 3,5-P2 phosphatase (1-16:0, 2-18:1), cell envelope (No3)
   2.5253e-05 prot_Q12271 [cytoplasm] + pmet_r_3180 [cell envelope] → phosphate [cell envelope] + 1-phosphatidyl-1D-myo-inositol 3-phosphate (1-16:0, 2-18:1) [cell envelope]
   Genes: INP53

206. PI 3,5-P2 phosphatase (1-16:1, 2-18:1), cell envelope (arm)
   H2O + 1-phosphatidyl-1D-myo-inositol 3,5-bisphosphate (1-16:1, 2-18:1) → pmet_r_3181  (cell envelope)
   Genes: INP51 or INP52 or INP53

207. PI 3,5-P2 phosphatase (1-16:1, 2-18:1), cell envelope (No1)
   2.5253e-05 prot_P40559 [cytoplasm] + pmet_r_3181 [cell envelope] → phosphate [cell envelope] + 1-phosphatidyl-1D-myo-inositol 3-phosphate (1-16:1, 2-18:1) [cell envelope]
   Genes: INP51

208. PI 3-P phosphatase (1-16:1, 2-18:1), cell envelope (arm)
   H2O + 1-phosphatidyl-1D-myo-inositol 3-phosphate (1-16:1, 2-18:1) → pmet_r_3117  (cell envelope)
   Genes: INP51 or INP52 or INP53

209. PI 3-P phosphatase (1-16:1, 2-18:1), cell envelope (No1)
   2.5253e-05 prot_P40559 [cytoplasm] + pmet_r_3117 [cell envelope] → 1-phosphatidyl-1D-myo-inositol (1-16:1, 2-18:1) [cell envelope] + phosphate [cell envelope]
   Genes: INP51

210. phosphatidylinositol 4-kinase (1-16:1, 2-18:1), cell envelope (arm)
   ATP + 1-phosphatidyl-1D-myo-inositol (1-16:1, 2-18:1) → pmet_r_2825  (cell envelope)
   Genes: LSB6 or STT4

211. phosphatidylinositol 4-kinase (1-16:1, 2-18:1), cell envelope (No1)
   0.00010028 prot_P42951 [cytoplasm] + pmet_r_2825 [cell envelope] → H+ [cell envelope] + ADP [cell envelope] + 1-phosphatidyl-1D-myo-inositol 4-phosphate (1-16:1, 2-18:1) [cell envelope]
   Genes: LSB6

212. PI 4-P 5-kinase (1-16:1, 2-18:1), cell envelope (No1)
   ATP [cell envelope] + 1-phosphatidyl-1D-myo-inositol 4-phosphate (1-16:1, 2-18:1) [cell envelope] + 0.00015525 prot_P38994 [cytoplasm] → H+ [cell envelope] + ADP [cell envelope] + 1-phosphatidyl-1D-myo-inositol 4,5-bisphosphate (1-16:1, 2-18:1) [cell envelope]
   Genes: MSS4

213. PI 4,5-P2 phosphatase (1-16:1, 2-18:1), cell envelope (arm)
   1-phosphatidyl-1D-myo-inositol 4,5-bisphosphate (1-16:1, 2-18:1) + H2O → pmet_r_3197  (cell envelope)
   Genes: INP51 or INP52 or INP53

214. PI 4,5-P2 phosphatase (1-16:1, 2-18:1), cell envelope (No1)
   2.5253e-05 prot_P40559 [cytoplasm] + pmet_r_3197 [cell envelope] → 1-phosphatidyl-1D-myo-inositol 4-phosphate (1-16:1, 2-18:1) [cell envelope] + phosphate [cell envelope]
   Genes: INP51

215. PI 4-P phosphatase (1-16:1, 2-18:1), cell envelope (arm)
   1-phosphatidyl-1D-myo-inositol 4-phosphate (1-16:1, 2-18:1) + H2O → pmet_r_3149  (cell envelope)
   Genes: INP51 or INP52 or INP53

216. PI 4-P phosphatase (1-16:1, 2-18:1), cell envelope (No1)
   2.5253e-05 prot_P40559 [cytoplasm] + pmet_r_3149 [cell envelope] → 1-phosphatidyl-1D-myo-inositol (1-16:1, 2-18:1) [cell envelope] + phosphate [cell envelope]
   Genes: INP51

217. PI 4-P phosphatase (1-16:1, 2-18:1), cell envelope (No2)
   2.5253e-05 prot_P50942 [cytoplasm] + pmet_r_3149 [cell envelope] → 1-phosphatidyl-1D-myo-inositol (1-16:1, 2-18:1) [cell envelope] + phosphate [cell envelope]
   Genes: INP52

218. PI 4-P phosphatase (1-16:1, 2-18:1), cell envelope (No3)
   2.5253e-05 prot_Q12271 [cytoplasm] + pmet_r_3149 [cell envelope] → 1-phosphatidyl-1D-myo-inositol (1-16:1, 2-18:1) [cell envelope] + phosphate [cell envelope]
   Genes: INP53

219. PI 4,5-P2 phosphatase (1-16:1, 2-18:1), cell envelope (No2)
   2.5253e-05 prot_P50942 [cytoplasm] + pmet_r_3197 [cell envelope] → 1-phosphatidyl-1D-myo-inositol 4-phosphate (1-16:1, 2-18:1) [cell envelope] + phosphate [cell envelope]
   Genes: INP52

220. PI 4,5-P2 phosphatase (1-16:1, 2-18:1), cell envelope (No3)
   2.5253e-05 prot_Q12271 [cytoplasm] + pmet_r_3197 [cell envelope] → 1-phosphatidyl-1D-myo-inositol 4-phosphate (1-16:1, 2-18:1) [cell envelope] + phosphate [cell envelope]
   Genes: INP53

221. phosphatidylinositol 4-kinase (1-16:1, 2-18:1), cell envelope (No2)
   0.00010028 prot_P37297 [cytoplasm] + pmet_r_2825 [cell envelope] → H+ [cell envelope] + ADP [cell envelope] + 1-phosphatidyl-1D-myo-inositol 4-phosphate (1-16:1, 2-18:1) [cell envelope]
   Genes: STT4

222. PI 3-P phosphatase (1-16:1, 2-18:1), cell envelope (No2)
   2.5253e-05 prot_P50942 [cytoplasm] + pmet_r_3117 [cell envelope] → 1-phosphatidyl-1D-myo-inositol (1-16:1, 2-18:1) [cell envelope] + phosphate [cell envelope]
   Genes: INP52

223. PI 3-P phosphatase (1-16:1, 2-18:1), cell envelope (No3)
   2.5253e-05 prot_Q12271 [cytoplasm] + pmet_r_3117 [cell envelope] → 1-phosphatidyl-1D-myo-inositol (1-16:1, 2-18:1) [cell envelope] + phosphate [cell envelope]
   Genes: INP53

224. PI 3,5-P2 phosphatase (1-16:1, 2-18:1), cell envelope (No2)
   2.5253e-05 prot_P50942 [cytoplasm] + pmet_r_3181 [cell envelope] → phosphate [cell envelope] + 1-phosphatidyl-1D-myo-inositol 3-phosphate (1-16:1, 2-18:1) [cell envelope]
   Genes: INP52

225. PI 3,5-P2 phosphatase (1-16:1, 2-18:1), cell envelope (No3)
   2.5253e-05 prot_Q12271 [cytoplasm] + pmet_r_3181 [cell envelope] → phosphate [cell envelope] + 1-phosphatidyl-1D-myo-inositol 3-phosphate (1-16:1, 2-18:1) [cell envelope]
   Genes: INP53

226. PI 3,5-P2 phosphatase (1-18:0, 2-18:1), cell envelope (arm)
   H2O + 1-phosphatidyl-1D-myo-inositol 3,5-bisphosphate (1-18:0, 2-18:1) → pmet_r_3182  (cell envelope)
   Genes: INP51 or INP52 or INP53

227. PI 3,5-P2 phosphatase (1-18:0, 2-18:1), cell envelope (No1)
   2.5253e-05 prot_P40559 [cytoplasm] + pmet_r_3182 [cell envelope] → phosphate [cell envelope] + 1-phosphatidyl-1D-myo-inositol 3-phosphate (1-18:0, 2-18:1) [cell envelope]
   Genes: INP51

228. PI 3-P phosphatase (1-18:0, 2-18:1), cell envelope (arm)
   H2O + 1-phosphatidyl-1D-myo-inositol 3-phosphate (1-18:0, 2-18:1) → pmet_r_3118  (cell envelope)
   Genes: INP51 or INP52 or INP53

229. PI 3-P phosphatase (1-18:0, 2-18:1), cell envelope (No1)
   2.5253e-05 prot_P40559 [cytoplasm] + pmet_r_3118 [cell envelope] → 1-phosphatidyl-1D-myo-inositol (1-18:0, 2-18:1) [cell envelope] + phosphate [cell envelope]
   Genes: INP51

230. phosphatidylinositol 4-kinase (1-18:0, 2-18:1), cell envelope (arm)
   ATP + 1-phosphatidyl-1D-myo-inositol (1-18:0, 2-18:1) → pmet_r_2826  (cell envelope)
   Genes: LSB6 or STT4

231. phosphatidylinositol 4-kinase (1-18:0, 2-18:1), cell envelope (No1)
   0.00010028 prot_P42951 [cytoplasm] + pmet_r_2826 [cell envelope] → H+ [cell envelope] + ADP [cell envelope] + 1-phosphatidyl-1D-myo-inositol 4-phosphate (1-18:0, 2-18:1) [cell envelope]
   Genes: LSB6

232. PI 4-P 5-kinase (1-18:0, 2-18:1), cell envelope (No1)
   ATP [cell envelope] + 1-phosphatidyl-1D-myo-inositol 4-phosphate (1-18:0, 2-18:1) [cell envelope] + 0.00015525 prot_P38994 [cytoplasm] → H+ [cell envelope] + ADP [cell envelope] + 1-phosphatidyl-1D-myo-inositol 4,5-bisphosphate (1-18:0, 2-18:1) [cell envelope]
   Genes: MSS4

233. PI 4,5-P2 phosphatase (1-18:0, 2-18:1), cell envelope (arm)
   1-phosphatidyl-1D-myo-inositol 4,5-bisphosphate (1-18:0, 2-18:1) + H2O → pmet_r_3198  (cell envelope)
   Genes: INP51 or INP52 or INP53

234. PI 4,5-P2 phosphatase (1-18:0, 2-18:1), cell envelope (No1)
   2.5253e-05 prot_P40559 [cytoplasm] + pmet_r_3198 [cell envelope] → 1-phosphatidyl-1D-myo-inositol 4-phosphate (1-18:0, 2-18:1) [cell envelope] + phosphate [cell envelope]
   Genes: INP51

235. PI 4-P phosphatase (1-18:0, 2-18:1), cell envelope (arm)
   1-phosphatidyl-1D-myo-inositol 4-phosphate (1-18:0, 2-18:1) + H2O → pmet_r_3150  (cell envelope)
   Genes: INP51 or INP52 or INP53

236. PI 4-P phosphatase (1-18:0, 2-18:1), cell envelope (No1)
   2.5253e-05 prot_P40559 [cytoplasm] + pmet_r_3150 [cell envelope] → 1-phosphatidyl-1D-myo-inositol (1-18:0, 2-18:1) [cell envelope] + phosphate [cell envelope]
   Genes: INP51

237. PI 4-P phosphatase (1-18:0, 2-18:1), cell envelope (No2)
   2.5253e-05 prot_P50942 [cytoplasm] + pmet_r_3150 [cell envelope] → 1-phosphatidyl-1D-myo-inositol (1-18:0, 2-18:1) [cell envelope] + phosphate [cell envelope]
   Genes: INP52

238. PI 4-P phosphatase (1-18:0, 2-18:1), cell envelope (No3)
   2.5253e-05 prot_Q12271 [cytoplasm] + pmet_r_3150 [cell envelope] → 1-phosphatidyl-1D-myo-inositol (1-18:0, 2-18:1) [cell envelope] + phosphate [cell envelope]
   Genes: INP53

239. PI 4,5-P2 phosphatase (1-18:0, 2-18:1), cell envelope (No2)
   2.5253e-05 prot_P50942 [cytoplasm] + pmet_r_3198 [cell envelope] → 1-phosphatidyl-1D-myo-inositol 4-phosphate (1-18:0, 2-18:1) [cell envelope] + phosphate [cell envelope]
   Genes: INP52

240. PI 4,5-P2 phosphatase (1-18:0, 2-18:1), cell envelope (No3)
   2.5253e-05 prot_Q12271 [cytoplasm] + pmet_r_3198 [cell envelope] → 1-phosphatidyl-1D-myo-inositol 4-phosphate (1-18:0, 2-18:1) [cell envelope] + phosphate [cell envelope]
   Genes: INP53

241. phosphatidylinositol 4-kinase (1-18:0, 2-18:1), cell envelope (No2)
   0.00010028 prot_P37297 [cytoplasm] + pmet_r_2826 [cell envelope] → H+ [cell envelope] + ADP [cell envelope] + 1-phosphatidyl-1D-myo-inositol 4-phosphate (1-18:0, 2-18:1) [cell envelope]
   Genes: STT4

242. PI 3-P phosphatase (1-18:0, 2-18:1), cell envelope (No2)
   2.5253e-05 prot_P50942 [cytoplasm] + pmet_r_3118 [cell envelope] → 1-phosphatidyl-1D-myo-inositol (1-18:0, 2-18:1) [cell envelope] + phosphate [cell envelope]
   Genes: INP52

243. PI 3-P phosphatase (1-18:0, 2-18:1), cell envelope (No3)
   2.5253e-05 prot_Q12271 [cytoplasm] + pmet_r_3118 [cell envelope] → 1-phosphatidyl-1D-myo-inositol (1-18:0, 2-18:1) [cell envelope] + phosphate [cell envelope]
   Genes: INP53

244. PI 3,5-P2 phosphatase (1-18:0, 2-18:1), cell envelope (No2)
   2.5253e-05 prot_P50942 [cytoplasm] + pmet_r_3182 [cell envelope] → phosphate [cell envelope] + 1-phosphatidyl-1D-myo-inositol 3-phosphate (1-18:0, 2-18:1) [cell envelope]
   Genes: INP52

245. PI 3,5-P2 phosphatase (1-18:0, 2-18:1), cell envelope (No3)
   2.5253e-05 prot_Q12271 [cytoplasm] + pmet_r_3182 [cell envelope] → phosphate [cell envelope] + 1-phosphatidyl-1D-myo-inositol 3-phosphate (1-18:0, 2-18:1) [cell envelope]
   Genes: INP53

246. PI 3,5-P2 phosphatase (1-18:1, 2-18:1), cell envelope (arm)
   H2O + 1-phosphatidyl-1D-myo-inositol 3,5-bisphosphate (1-18:1, 2-18:1) → pmet_r_3183  (cell envelope)
   Genes: INP51 or INP52 or INP53

247. PI 3,5-P2 phosphatase (1-18:1, 2-18:1), cell envelope (No1)
   2.5253e-05 prot_P40559 [cytoplasm] + pmet_r_3183 [cell envelope] → phosphate [cell envelope] + 1-phosphatidyl-1D-myo-inositol 3-phosphate (1-18:1, 2-18:1) [cell envelope]
   Genes: INP51

248. PI 3-P phosphatase (1-18:1, 2-18:1), cell envelope (arm)
   H2O + 1-phosphatidyl-1D-myo-inositol 3-phosphate (1-18:1, 2-18:1) → pmet_r_3119  (cell envelope)
   Genes: INP51 or INP52 or INP53

249. PI 3-P phosphatase (1-18:1, 2-18:1), cell envelope (No1)
   2.5253e-05 prot_P40559 [cytoplasm] + pmet_r_3119 [cell envelope] → 1-phosphatidyl-1D-myo-inositol (1-18:1, 2-18:1) [cell envelope] + phosphate [cell envelope]
   Genes: INP51

250. phosphatidylinositol 4-kinase (1-18:1, 2-18:1), cell envelope (arm)
   ATP + 1-phosphatidyl-1D-myo-inositol (1-18:1, 2-18:1) → pmet_r_2827  (cell envelope)
   Genes: LSB6 or STT4

251. phosphatidylinositol 4-kinase (1-18:1, 2-18:1), cell envelope (No1)
   0.00010028 prot_P42951 [cytoplasm] + pmet_r_2827 [cell envelope] → H+ [cell envelope] + ADP [cell envelope] + 1-phosphatidyl-1D-myo-inositol 4-phosphate (1-18:1, 2-18:1) [cell envelope]
   Genes: LSB6

252. PI 4-P 5-kinase (1-18:1, 2-18:1), cell envelope (No1)
   ATP [cell envelope] + 1-phosphatidyl-1D-myo-inositol 4-phosphate (1-18:1, 2-18:1) [cell envelope] + 0.00015525 prot_P38994 [cytoplasm] → H+ [cell envelope] + ADP [cell envelope] + 1-phosphatidyl-1D-myo-inositol 4,5-bisphosphate (1-18:1, 2-18:1) [cell envelope]
   Genes: MSS4

253. PI 4,5-P2 phosphatase (1-18:1, 2-18:1), cell envelope (arm)
   1-phosphatidyl-1D-myo-inositol 4,5-bisphosphate (1-18:1, 2-18:1) + H2O → pmet_r_3199  (cell envelope)
   Genes: INP51 or INP52 or INP53

254. PI 4,5-P2 phosphatase (1-18:1, 2-18:1), cell envelope (No1)
   2.5253e-05 prot_P40559 [cytoplasm] + pmet_r_3199 [cell envelope] → 1-phosphatidyl-1D-myo-inositol 4-phosphate (1-18:1, 2-18:1) [cell envelope] + phosphate [cell envelope]
   Genes: INP51

255. PI 4-P phosphatase (1-18:1, 2-18:1), cell envelope (arm)
   1-phosphatidyl-1D-myo-inositol 4-phosphate (1-18:1, 2-18:1) + H2O → pmet_r_3151  (cell envelope)
   Genes: INP51 or INP52 or INP53

256. PI 4-P phosphatase (1-18:1, 2-18:1), cell envelope (No1)
   2.5253e-05 prot_P40559 [cytoplasm] + pmet_r_3151 [cell envelope] → 1-phosphatidyl-1D-myo-inositol (1-18:1, 2-18:1) [cell envelope] + phosphate [cell envelope]
   Genes: INP51

Subsystem: Inositol phosphate metabolism